Pyruvate fermentation to lactate in Smittium angustum

Class: Fermentation. Proteins placed by automatic annotation (unreviewed entries).

Sub-pathway: (S)-lactate from pyruvate
Step 1 of 1: L-lactate dehydrogenase (EC 1.1.1.27). Genes: BB558_006131 (A0A2U1IYJ9)
  (S)-lactate + NAD(+) = pyruvate + NADH + H(+) [RHEA:23444]
